Pathway: Vitamin B6 metabolism - Planococcus shenhongbingii
KEGG pathway pshe00750
Organism: Planococcus shenhongbingii (Prokaryotes > Bacteria > Bacilli > Planococcus)
The steps and any description are KEGG's general ones. This genome's genes are matched to them by orthology.
Only part of this genome's gene assignments is listed here.
Class: Metabolism > Metabolism of cofactors and vitamins

Reactions:
  D-Ribose 5-phosphate + D-Glyceraldehyde 3-phosphate + L-Glutamine => Pyridoxal phosphate. D-Ribose 5-phosphate + D-Glyceraldehyde 3-phosphate + L-Glutamine <=> Pyridoxal phosphate + L-Glutamate + 3 H2O + Orthophosphate (R10089, EC 4.3.3.6). Catalysed by pyridoxal 5'-phosphate synthase pdxS subunit: pdxS (QWY16_00070); pyridoxal 5'-phosphate synthase pdxT subunit: pdxT (QWY16_00075).
  O-Phospho-4-hydroxy-L-threonine => 4-Hydroxy-L-threonine. O-Phospho-4-hydroxy-L-threonine + H2O <=> 4-Hydroxy-L-threonine + Orthophosphate (R05086, EC 4.2.3.1). Catalysed by threonine synthase: thrC (QWY16_14155), QWY16_19090.
  Pyridoxal => Pyridoxal phosphate. ATP + Pyridoxal <=> ADP + Pyridoxal phosphate (R00174, EC 2.7.1.35). Catalysed by pyridoxine kinase: pdxK (QWY16_15735).
  Pyridoxine => Pyridoxine phosphate. ATP + Pyridoxine <=> ADP + Pyridoxine phosphate (R01909, EC 2.7.1.35). Catalysed by pyridoxine kinase: pdxK.
  Pyridoxamine => Pyridoxamine phosphate. ATP + Pyridoxamine <=> ADP + Pyridoxamine phosphate (R02493, EC 2.7.1.35). Catalysed by pyridoxine kinase: pdxK.

Modules complete in this genome:
  Pyridoxal phosphate biosynthesis, R5P + glyceraldehyde-3P + glutamine => pyridoxal-P (M00916)
